Tetrahydrofolate interconversion in Paenibacillus zeisoli

Class: One-carbon metabolism. Proteins placed by automatic annotation (unreviewed entries).

Member: glycine hydroxymethyltransferase (EC 2.1.2.1). Genes: glyA (EJP77_02225, A0A3S1DCN7), glyA (EJP77_06620, A0A433XH18)
  (6R)-5,10-methylene-5,6,7,8-tetrahydrofolate + glycine + H2O = (6S)-5,6,7,8-tetrahydrofolate + L-serine [RHEA:15481]
Member: methylenetetrahydrofolate dehydrogenase (NADP(+)) (EC 1.5.1.5); methenyltetrahydrofolate cyclohydrolase (EC 3.5.4.9). Genes: folD (EJP77_04035, A0A3S1BB09)
  (6R)-5,10-methylene-5,6,7,8-tetrahydrofolate + NADP(+) = (6R)-5,10-methenyltetrahydrofolate + NADPH [RHEA:22812]
  (6R)-5,10-methenyltetrahydrofolate + H2O = (6R)-10-formyltetrahydrofolate + H(+) [RHEA:23700]
Other members. Genes: EJP77_04515 (A0A433XQA3)
